L-lysine biosynthesis via DAP pathway in Gymnopilus dilepis

Class: Amino-acid biosynthesis. Proteins placed by automatic annotation (unreviewed entries).

Sub-pathway: (S)-tetrahydrodipicolinate from L-aspartate
Step 2 of 4: aspartate-semialdehyde dehydrogenase (EC 1.2.1.11). Genes: CVT26_007870 (A0A409YLI6)
  L-aspartate 4-semialdehyde + phosphate + NADP(+) = 4-phospho-L-aspartate + NADPH + H(+) [RHEA:24284]
